Malonyl-CoA biosynthesis in Lachancea mirantina

Class: Lipid metabolism. Proteins placed by automatic annotation (unreviewed entries).

Sub-pathway: malonyl-CoA from acetyl-CoA
Step 1 of 1: biotin carboxylase (EC 6.3.4.14); acetyl-CoA carboxylase (EC 6.4.1.2). Genes: LAMI_0C01618G (A0A1G4J0B2)
  N(6)-biotinyl-L-lysyl-[protein] + hydrogencarbonate + ATP = N(6)-carboxybiotinyl-L-lysyl-[protein] + ADP + phosphate + H(+) [RHEA:13501]
  hydrogencarbonate + acetyl-CoA + ATP = malonyl-CoA + ADP + phosphate + H(+) [RHEA:11308]
